EMBL GEMs Afipia clevelandensis ATCC 49720: Transport
Organism: Afipia clevelandensis ATCC 49720
58 reactions and 53 genes.
The model file names no subsystems; reactions are grouped by the subsystem or pathway that their identifiers have in BiGG, VMH, KEGG or MetaCyc, so a group may be only a fragment of its pathway.

1. 2 Phosphoglycolate transport inout via proton symport (2PGLYCt6)
   H+ [extracellular space] + 2-Phosphoglycolate [extracellular space] ⇌ 2-Phosphoglycolate [cytosol] + H+ [cytosol]

2. Adenosine transport in via proton symport (ADNt2)
   Adenosine [extracellular space] + H+ [extracellular space] → Adenosine [cytosol] + H+ [cytosol]

3. L-alanine transport via ABC system (ALAabc)
   ATP [cytosol] + H2O [cytosol] + L-Alanine [extracellular space] → ADP [cytosol] + L-Alanine [cytosol] + H+ [cytosol] + Phosphate [cytosol]
   Genes: WP_002712444.1 and WP_002712446.1 and WP_002712447.1 and WP_002712762.1 and WP_085946837.1

4. Calcium transport inout via proton antiporter (CAt4)
   Calcium [cytosol] + H+ [extracellular space] ⇌ H+ [cytosol] + Calcium [extracellular space]
   Genes: WP_002713354.1

5. Cadminum transport out via antiport (CD2t4)
   Cadmium [cytosol] + H+ [extracellular space] + Potassium [extracellular space] → H+ [cytosol] + Potassium [cytosol] + Cadmium [extracellular space]
   Genes: WP_002714832.1

6. Citrate transport in via Ni complex (CITt12)
   Citrate [extracellular space] + H+ [extracellular space] + Nickel [extracellular space] → Citrate [cytosol] + H+ [cytosol] + Nickel [cytosol]

7. Chromate transport out via proton antiport (CRO4t3)
   H+ [extracellular space] + Chromate [cytosol] → H+ [cytosol] + Chromate [extracellular space]

8. Copper export via ATPase (Cut1), EC 3.6.3.4
   ATP [cytosol] + Cu2+ [cytosol] + H2O [cytosol] → ADP [cytosol] + H+ [cytosol] + Phosphate [cytosol] + Cu2+ [extracellular space]
   Genes: WP_002713323.1 or WP_029659692.1

9. Diacetyl transport out via proton antiport (DACTt3)
   H+ [extracellular space] + Diacetyl [cytosol] → H+ [cytosol] + Diacetyl [extracellular space]

10. Dextrin transport in via proton symport (DEXTRINt2)
   H+ [extracellular space] + Dextrin [extracellular space] → H+ [cytosol] + Dextrin [cytosol]

11. Dihydroxyacetone transport via facilitated diffusion (DHAt)
   Dihydroxyacetone [extracellular space] ⇌ Dihydroxyacetone [cytosol]

12. D-serine transport via proton symport (DSERt2)
   H+ [extracellular space] + D-Serine [extracellular space] ⇌ H+ [cytosol] + D-Serine [cytosol]

13. Iron (II) transport via ABC system (FE2abc)
   ATP [cytosol] + H2O [cytosol] + Fe2+ [extracellular space] → ADP [cytosol] + Fe2+ [cytosol] + H+ [cytosol] + Phosphate [cytosol]
   Genes: WP_002713760.1

14. Iron (III) transport via ABC system (FE3abc), EC 3.6.3.30
   ATP [cytosol] + H2O [cytosol] + Fe3+ [extracellular space] → ADP [cytosol] + Fe3+ [cytosol] + H+ [cytosol] + Phosphate [cytosol]
   Genes: (WP_002711005.1 and WP_002713587.1 and WP_002713588.1) or (WP_002711005.1 and WP_002713588.1 and WP_085946823.1) or (WP_002713586.1 and WP_002713587.1 and WP_002713588.1) or (WP_002713586.1 and WP_002713588.1 and WP_085946823.1)

15. Iron  III  dicitrate transport via ABC system (FEDCabc)
   ATP [cytosol] + H2O [cytosol] + 2 Citrate [extracellular space] + Fe3+ [extracellular space] → ADP [cytosol] + 2 Citrate [cytosol] + Fe3+ [cytosol] + H+ [cytosol] + Phosphate [cytosol]
   Genes: WP_002714671.1

16. D-fructose transport via PEP:Pyr PTS (FRUpts)
   Phosphoenolpyruvate [cytosol] + D-Fructose [extracellular space] → D-Fructose 1-phosphate [cytosol] + Pyruvate [cytosol]
   Genes: WP_002713819.1 or (WP_002713596.1 and WP_002713676.1 and WP_002713819.1)

17. Galactarate transport in via proton symport (GALCTRt2)
   H+ [extracellular space] + D Galactarate [extracellular space] → H+ [cytosol] + D Galactarate [cytosol]

18. Galactitol transport via PEP:Pyr PTS (GALTpts)
   Phosphoenolpyruvate [cytosol] + Galactitol [extracellular space] → Galactitol 1-phosphate [cytosol] + Pyruvate [cytosol]

19. D-glucose transport via ABC system (GLCabc), EC 3.6.3.17
   ATP [cytosol] + H2O [cytosol] + D-Glucose [extracellular space] → ADP [cytosol] + D-Glucose [cytosol] + H+ [cytosol] + Phosphate [cytosol]
   Genes: WP_002710888.1 and WP_002711109.1 and WP_002713816.1

20. D-gluconate transport via proton symport, reversible (GLCNt2r)
   D-Gluconate [extracellular space] + H+ [extracellular space] ⇌ D-Gluconate [cytosol] + H+ [cytosol]

21. D-glucuronate transport via proton symport, reversible (GLCURt2r)
   D-Glucuronate [extracellular space] + H+ [extracellular space] ⇌ D-Glucuronate [cytosol] + H+ [cytosol]

22. Glycine transport via ABC system (GLYabcpp)
   ATP [cytosol] + H2O [cytosol] + Glycine [periplasm] → ADP [cytosol] + Glycine [cytosol] + H+ [cytosol] + Phosphate [cytosol]
   Genes: WP_002711870.1 and WP_002711871.1 and WP_002711872.1 and WP_002711873.1

23. Glycine betaine transport via proton symport, reversible (GLYBt2r)
   Glycine betaine [extracellular space] + H+ [extracellular space] ⇌ Glycine betaine [cytosol] + H+ [cytosol]

24. Sn-Glycerol 3-phosphate transport via ABC system (GLYC3Pabc), EC 3.6.3.20
   ATP [cytosol] + H2O [cytosol] + Glycerol 3-phosphate [extracellular space] → ADP [cytosol] + Glycerol 3-phosphate [cytosol] + H+ [cytosol] + Phosphate [cytosol]
   Genes: (WP_002710940.1 and WP_002710942.1 and WP_040301041.1) or (WP_002711107.1 and WP_002713812.1 and WP_002713814.1 and WP_002713815.1)

25. H2CO3TP
   Carbonic acid [extracellular space] ⇌ Carbonic acid [cytosol]

26. Hexanesulfonate transport via ABC system (HEXSabc)
   ATP [cytosol] + H2O [cytosol] + Hexanesulfonate [extracellular space] → ADP [cytosol] + H+ [cytosol] + Phosphate [cytosol] + Hexanesulfonate [cytosol]

27. Ydroxyphenylacetate transport in via proton symporter (HPACt2r)
   H+ [extracellular space] + 4-Hydroxyphenylacetate [extracellular space] ⇌ H+ [cytosol] + 4-Hydroxyphenylacetate [cytosol]
   Genes: WP_002714153.1

28. Indoleacetaldehyde transport  extracellular (ID3ACALDt)
   Indole 3 acetaldehyde [cytosol] ⇌ Indole 3 acetaldehyde [extracellular space]

29. L-isoleucine transport via ABC system (ILEabc)
   ATP [cytosol] + H2O [cytosol] + L-Isoleucine [extracellular space] → ADP [cytosol] + H+ [cytosol] + L-Isoleucine [cytosol] + Phosphate [cytosol]
   Genes: WP_002712444.1 and WP_002712446.1 and WP_002712447.1 and WP_002712762.1 and WP_085946837.1

30. Potassium ABC transporter (Kabc), EC 3.6.3.12
   ATP [cytosol] + H2O [cytosol] + Potassium [extracellular space] → ADP [cytosol] + H+ [cytosol] + Potassium [cytosol] + Phosphate [cytosol]
   Genes: WP_002710892.1 and WP_002710893.1 and WP_002710894.1

31. L-leucine transport via ABC system (LEUabc)
   ATP [cytosol] + H2O [cytosol] + L-Leucine [extracellular space] → ADP [cytosol] + H+ [cytosol] + L-Leucine [cytosol] + Phosphate [cytosol]
   Genes: WP_002712444.1 and WP_002712446.1 and WP_002712447.1 and WP_002712762.1 and WP_085946837.1

32. L lysine transport out via proton antiport reversible (LYSt3r)
   L-Lysine [cytosol] + H+ [extracellular space] → H+ [cytosol] + L-Lysine [extracellular space]
   Genes: WP_002713577.1

33. Na+/malate symporter (MALt5)
   L-Malate [extracellular space] + Sodium [extracellular space] → L-Malate [periplasm] + Sodium [periplasm]

34. Maltose transport via ABC system (MALTabc), EC 3.6.3.19
   ATP [cytosol] + H2O [cytosol] + Maltose [extracellular space] → ADP [cytosol] + H+ [cytosol] + Maltose [cytosol] + Phosphate [cytosol]
   Genes: WP_002710888.1 and WP_002711109.1 and WP_002713816.1

35. MALTHPabc
   ATP [cytosol] + H2O [cytosol] + Maltoheptaose [extracellular space] → ADP [cytosol] + H+ [cytosol] + Maltoheptaose [cytosol] + Phosphate [cytosol]
   Genes: WP_002710888.1 and WP_002711109.1 and WP_002713816.1

36. MAN1P transport inout via proton symport (MAN1Pt6)
   H+ [extracellular space] + D-Mannose 1-phosphate [extracellular space] ⇌ H+ [cytosol] + D-Mannose 1-phosphate [cytosol]

37. D-mannose transport via PEP:Pyr PTS (MANpts)
   Phosphoenolpyruvate [cytosol] + D-Mannose [extracellular space] → D-Mannose 6-phosphate [cytosol] + Pyruvate [cytosol]
   Genes: WP_002713596.1 and WP_002713676.1 and WP_002713819.1

38. Magnesium transport in/out via permease (no H+) (MGt5)
   Magnesium [extracellular space] → Magnesium [cytosol]
   Genes: WP_002713474.1

39. Manganese transport in via proton symport (MNt2)
   H+ [extracellular space] + Mn2+ [extracellular space] → H+ [cytosol] + Mn2+ [cytosol]
   Genes: WP_002712116.1 or WP_002714258.1

40. PACt2r
   H+ [extracellular space] + Phenylacetic acid [extracellular space] ⇌ H+ [cytosol] + Phenylacetic acid [cytosol]

41. Phosphate transport via ABC system (PIabc), EC 3.6.3.27
   ATP [cytosol] + H2O [cytosol] + Phosphate [extracellular space] → ADP [cytosol] + H+ [cytosol] + 2 Phosphate [cytosol]
   Genes: WP_002711374.1 and WP_002711376.1 and WP_002711377.1 and WP_085946801.1

42. Phosphate transport in/out via three Na+ symporter (PIt7)
   3 Sodium [extracellular space] + Phosphate [extracellular space] → 3 Sodium [cytosol] + Phosphate [cytosol]

43. Putrescine transport via ABC system (PTRCabc), EC 3.6.3.31
   ATP [cytosol] + H2O [cytosol] + Putrescine [extracellular space] → ADP [cytosol] + H+ [cytosol] + Phosphate [cytosol] + Putrescine [cytosol]
   Genes: WP_002713336.1 and WP_002713337.1 and WP_002713338.1 and WP_040301088.1

44. Agmatine/putrescine antiporter (periplasm) (AGMPTRCtpp)
   Putrescine [cytosol] + Agmatine [periplasm] ⇌ Agmatine [cytosol] + Putrescine [periplasm]
   Genes: WP_002711754.1

45. Raffinose transport in via proton symport (RAFFINt2)
   H+ [extracellular space] + Raffinose [extracellular space] → H+ [cytosol] + Raffinose [cytosol]

46. D-ribose transport via ABC system (RIBabc), EC 3.6.3.17
   ATP [cytosol] + H2O [cytosol] + D-Ribose [extracellular space] → ADP [cytosol] + H+ [cytosol] + Phosphate [cytosol] + D-Ribose [cytosol]
   Genes: WP_002710888.1 and WP_002711109.1 and WP_002713816.1

47. SKMt2
   H+ [extracellular space] + Shikimate [extracellular space] ⇌ H+ [cytosol] + Shikimate [cytosol]
   Genes: WP_002714294.1

48. Sulfate transport in via proton symport (SO4t2)
   H+ [extracellular space] + Sulfate [extracellular space] → H+ [cytosol] + Sulfate [cytosol]
   Genes: WP_051053312.1

49. Spermidine transport in via proton symport (SPMDt2pp)
   H+ [periplasm] + Spermidine [periplasm] → H+ [cytosol] + Spermidine [cytosol]

50. Sulfur diffusion (St)
   Sulfur [extracellular space] ⇌ Sulfur [cytosol]
   Genes: none (spontaneous)

51. Thymine transport inout via proton symport (THMt6)
   H+ [extracellular space] + Thymine [extracellular space] ⇌ H+ [cytosol] + Thymine [cytosol]

52. Trehalose  transport via ABC system (TREabc)
   ATP [cytosol] + H2O [cytosol] + Trehalose [extracellular space] → ADP [cytosol] + H+ [cytosol] + Phosphate [cytosol] + Trehalose [cytosol]
   Genes: WP_002710888.1 and WP_002711109.1 and WP_002713816.1

53. Urate permease (URATEt_1)
   H+ [extracellular space] + Urate [extracellular space] ⇌ H+ [cytosol] + Urate [cytosol]

54. L-valine transport via ABC system (VALabc)
   ATP [cytosol] + H2O [cytosol] + L-Valine [extracellular space] → ADP [cytosol] + H+ [cytosol] + Phosphate [cytosol] + L-Valine [cytosol]
   Genes: WP_002712444.1 and WP_002712446.1 and WP_002712447.1 and WP_002712762.1 and WP_085946837.1

55. D-xylose transport via ABC system (XYLabc)
   ATP [cytosol] + H2O [cytosol] + D-Xylose [extracellular space] → ADP [cytosol] + H+ [cytosol] + Phosphate [cytosol] + D-Xylose [cytosol]
   Genes: WP_002710888.1 and WP_002711109.1 and WP_002713816.1

56. D-xylose transport in via proton symport (XYLt2)
   H+ [extracellular space] + D-Xylose [extracellular space] → H+ [cytosol] + D-Xylose [cytosol]
   Genes: WP_002713115.1

57. Citrate transport in via Zn complex (CITt15)
   Citrate [extracellular space] + H+ [extracellular space] + Zinc [extracellular space] → Citrate [cytosol] + H+ [cytosol] + Zinc [cytosol]

58. Zinc transport out via antiport (ZN2t4)
   Zinc [cytosol] + H+ [extracellular space] + Potassium [extracellular space] → H+ [cytosol] + Potassium [cytosol] + Zinc [extracellular space]
   Genes: WP_002714832.1